Pyruvate metabolism in Kluyveromyces marxianus
Subsystem of ecModel_batch (Yeast-Species-GEMs, ec_Kluyveromyces_marxianus_GEM), a genome-scale metabolic model of Kluyveromyces marxianus. It holds 59 reactions and 40 genes.

1. (S)-lactate:ferricytochrome-c 2-oxidoreductase (r_0004), EC 1.1.2.3
   (S)-lactate [cytoplasm] + 2 ferricytochrome c [mitochondrion] => 2 ferrocytochrome c [mitochondrion] + pyruvate [cytoplasm]
   Genes: (CYC7 [W0TBU7_KLUMD] and CYB2 [W0T5A6_KLUMD]) or (CYC1 [YJR048W] and CYB2 [W0T5A6_KLUMD])

2. pyruvate carboxylase (No1) (r_0958No1)
   ATP + bicarbonate + pyruvate + 4.6296e-06 prot_W0T3B0 => ADP + H+ + oxaloacetate + phosphate  (cytoplasm)
   Genes: PYC2 [W0T3B0_KLUMD]

3. phosphoenolpyruvate carboxykinase (r_0884), EC 4.1.1.49
   ATP + oxaloacetate => ADP + CO2 + phosphoenolpyruvate  (cytoplasm)
   Genes: PCK1 [W0TD31_KLUMD]

4. pyruvate kinase (No1) (r_0962No1)
   ADP + H+ + phosphoenolpyruvate + 1.1973e-06 prot_W0TDT2 => ATP + pyruvate  (cytoplasm)
   Genes: PYK2 [W0TDT2_KLUMD]

5. malate dehydrogenase, cytoplasmic (reversible) (r_0714_REV), EC 1.1.1.37
   H+ + NADH + oxaloacetate => (S)-malate + NAD  (cytoplasm)
   Genes: MDH2 [W0TAI6_KLUMD]

6. malate dehydrogenase, cytoplasmic (r_0714), EC 1.1.1.37
   (S)-malate + NAD => H+ + NADH + oxaloacetate  (cytoplasm)
   Genes: MDH2 [W0TAI6_KLUMD]

7. fumarase, cytoplasmic (reversible) (r_0452_REV), EC 4.2.1.2
   (S)-malate => fumarate + H2O  (cytoplasm)
   Genes: FUM1 [W0TJM6_KLUMD]

8. fumarase, cytoplasmic (r_0452), EC 4.2.1.2
   fumarate + H2O => (S)-malate  (cytoplasm)
   Genes: FUM1 [W0TJM6_KLUMD]

9. acetyl-CoA synthetase nuclear (r_0114), EC 6.2.1.1
   acetate + ATP + CoA => acetyl-CoA + AMP + diphosphate  (nucleus)
   Genes: ACS2 [YLR153C]

10. homocitrate synthase (r_0543), EC 2.3.3.14
   2-oxoglutarate + acetyl-CoA + H2O => CoA + H+ + homocitrate  (nucleus)
   Genes: LYS21 [W0TI30_KLUMD] or LYS20 [YDL182W]

11. aldehyde dehydrogenase (acetylaldehyde, NAD) (r_0174), EC 1.2.1.5
   acetaldehyde + H2O + NAD => acetate + 2 H+ + NADH  (mitochondrion)
   Genes: ALD4 [YOR374W]

12. succinyl-CoA:acetate CoA transferase (r_4039), EC 3.1.2.1
   acetate + succinyl-CoA => acetyl-CoA + succinate  (mitochondrion)
   Genes: ACH1 [W0T518_KLUMD]

13. 2-isopropylmalate synthase (r_0025), EC 2.3.3.13
   3-methyl-2-oxobutanoate + acetyl-CoA + H2O => 2-isopropylmalate + CoA + H+  (mitochondrion)
   Genes: LEU4 [W0TE03_KLUMD]

14. acetyl-CoA C-acetyltransferase (r_0104), EC 2.3.1.9
   2 acetyl-CoA => acetoacetyl-CoA + CoA  (mitochondrion)
   Genes: ERG10 [W0THR7_KLUMD]

15. acetyl-CoA C-acetyltransferase (reversible) (r_0104_REV), EC 2.3.1.9
   acetoacetyl-CoA + CoA => 2 acetyl-CoA  (mitochondrion)
   Genes: ERG10 [W0THR7_KLUMD]

16. acetyl-Coa carboxylase (r_0108), EC 6.3.4.14, 6.4.1.2
   acetyl-CoA + ATP + bicarbonate => ADP + H+ + malonyl-CoA + phosphate  (mitochondrion)
   Genes: HFA1 [YMR207C]

17. acetyl-CoA hydrolase (r_0111), EC 3.1.2.1
   acetyl-CoA + H2O => acetate + CoA + H+  (mitochondrion)
   Genes: ACH1 [W0T518_KLUMD]

18. acetyl-CoA synthetase (No1) (r_0113No1)
   acetate [mitochondrion] + ATP [mitochondrion] + CoA [mitochondrion] + 2.9551e-08 prot_W0T8F1 [cytoplasm] => acetyl-CoA [mitochondrion] + AMP [mitochondrion] + diphosphate [mitochondrion]
   Genes: ACS1 [W0T8F1_KLUMD]

19. homocitrate synthase (r_1838), EC 2.3.3.14
   2-oxoglutarate + acetyl-CoA + H2O => CoA + H+ + homocitrate  (mitochondrion)
   Genes: LYS21 [W0TI30_KLUMD] or LYS20 [YDL182W]

20. succinyl-CoA:acetate CoA transferase (reversible) (r_4039_REV), EC 3.1.2.1
   acetyl-CoA + succinate => acetate + succinyl-CoA  (mitochondrion)
   Genes: ACH1 [W0T518_KLUMD]

21. aldehyde dehydrogenase (acetylaldehyde, NADP) (r_0175), EC 1.2.1.5
   acetaldehyde + H2O + NADP(+) => acetate + 2 H+ + NADPH  (mitochondrion)
   Genes: ALD5 [W0TCX8_KLUMD] or ALD4 [YOR374W]

22. aldehyde dehydrogenase (indole-3-acetaldehyde, NAD) (r_0176), EC 1.2.1.5
   H2O + indol-3-ylacetaldehyde + NAD => 2 H+ + indole-3-acetate + NADH  (mitochondrion)
   Genes: ALD4 [YOR374W]

23. aldehyde dehydrogenase (indole-3-acetaldehyde, NADP) (r_0178), EC 1.2.1.5
   H2O + indol-3-ylacetaldehyde + NADP(+) => 2 H+ + indole-3-acetate + NADPH  (mitochondrion)
   Genes: ALD5 [W0TCX8_KLUMD] or ALD4 [YOR374W]

24. Aminobutyraldehyde dehydrogenase (r_0201), EC 1.2.1.5
   4-aminobutanal + H2O + NAD => gamma-aminobutyrate + 2 H+ + NADH  (mitochondrion)
   Genes: ALD4 [YOR374W]

25. hydroxyacylglutathione hydrolase (r_0554), EC 3.1.2.6
   (R)-S-lactoylglutathione + H2O => (R)-lactate + glutathione + H+  (mitochondrion)
   Genes: GLO4 [W0T906_KLUMD]

26. (R)-lactate:ferricytochrome-c 2-oxidoreductase (r_0002), EC 1.1.2.4, 1.1.99.-
   (R)-lactate + 2 ferricytochrome c => 2 ferrocytochrome c + pyruvate  (mitochondrion)
   Genes: (DLD2 [W0TFC1_KLUMD] and CYC7 [W0TBU7_KLUMD]) or (DLD2 [W0TFC1_KLUMD] and CYC1 [YJR048W])

27. L-lactaldehyde:NADP+ 1-oxidoreductase (r_0688), EC 1.1.1.-, 1.1.1.21, 1.1.1.265, 1.1.1.283
   H+ + methylglyoxal + NADPH => (S)-lactaldehyde + NADP(+)  (cytoplasm)
   Genes: GRE3 [W0T4K1_KLUMD] or GRE2 [YOL151W]

28. aldehyde dehydrogenase (acetaldehyde, NADP) (r_0173), EC 1.2.1.4
   acetaldehyde + H2O + NADP(+) => acetate + 2 H+ + NADPH  (cytoplasm)
   Genes: ALD6 [YPL061W]

29. acetyl-CoA synthetase (No1) (r_0112No1)
   acetate + ATP + CoA + 2.9551e-08 prot_W0T8F1 => acetyl-CoA + AMP + diphosphate  (cytoplasm)
   Genes: ACS1 [W0T8F1_KLUMD]

30. 2-isopropylmalate synthase (r_0024), EC 2.3.3.13
   3-methyl-2-oxobutanoate + acetyl-CoA + H2O => 2-isopropylmalate + CoA + H+  (cytoplasm)
   Genes: LEU4 [W0TE03_KLUMD] or LEU9 [YOR108W]

31. acetyl-CoA C-acetyltransferase (r_0103), EC 2.3.1.9
   2 acetyl-CoA => acetoacetyl-CoA + CoA  (cytoplasm)
   Genes: ERG10 [W0THR7_KLUMD]

32. acetyl-CoA C-acetyltransferase (reversible) (r_0103_REV), EC 2.3.1.9
   acetoacetyl-CoA + CoA => 2 acetyl-CoA  (cytoplasm)
   Genes: ERG10 [W0THR7_KLUMD]

33. acetyl-CoA carboxylase, reaction (r_0109), EC 6.3.4.14
   acetyl-CoA + ATP + bicarbonate => ADP + H+ + malonyl-CoA + phosphate  (cytoplasm)
   Genes: BPL1 [W0TEP9_KLUMD] and ACC1 [W0TEH6_KLUMD]

34. malate synthase (No1) (r_0716No1)
   acetyl-CoA + glyoxylate + H2O + 1.7253e-06 prot_W0THE4 => (S)-malate + CoA + H+  (cytoplasm)
   Genes: MLS1 [W0THE4_KLUMD]

35. aldehyde dehydrogenase (indole-3-acetaldehyde, NADP) (r_0177), EC 1.2.1.4
   H2O + indol-3-ylacetaldehyde + NADP(+) => 2 H+ + indole-3-acetate + NADPH  (cytoplasm)
   Genes: ALD6 [YPL061W]

36. glycine cleavage system (No1) (r_0501No1)
   L-glycine [mitochondrion] + NAD [mitochondrion] + THF [mitochondrion] + 3.0899e-07 prot_W0TBW1 [cytoplasm] + 3.0899e-07 prot_W0TCR3 [cytoplasm] + 3.0899e-07 prot_W0TD64 [cytoplasm] + 3.0899e-07 prot_W0TFW6 [cytoplasm] => 5,10-methylenetetrahydrofolate [mitochondrion] + ammonium [mitochondrion] + CO2 [mitochondrion] + NADH [mitochondrion]
   Genes: GCV3 [W0TCR3_KLUMD] and GCV1 [W0TBW1_KLUMD] and LPD1 [W0TFW6_KLUMD] and GCV2 [W0TD64_KLUMD]

37. malate synthase (No1) (r_0717No1)
   acetyl-CoA [peroxisome] + glyoxylate [peroxisome] + H2O [peroxisome] + 1.7253e-06 prot_W0THE4 [cytoplasm] => (S)-malate [peroxisome] + CoA [peroxisome] + H+ [peroxisome]
   Genes: MLS1 [W0THE4_KLUMD]

38. malate dehydrogenase, peroxisomal (No1) (r_0715No1)
   (S)-malate [peroxisome] + NAD [peroxisome] + 1.5432e-05 prot_W0TD84 [cytoplasm] => H+ [peroxisome] + NADH [peroxisome] + oxaloacetate [peroxisome]
   Genes: MDH3 [W0TD84_KLUMD]

39. malate dehydrogenase, peroxisomal (reversible) (No1) (r_0715_REVNo1)
   H+ [peroxisome] + NADH [peroxisome] + oxaloacetate [peroxisome] + 3.2413e-08 prot_W0TD84 [cytoplasm] => (S)-malate [peroxisome] + NAD [peroxisome]
   Genes: MDH3 [W0TD84_KLUMD]

40. tetrahydrofolate aminomethyltransferase (No1) (r_1030No1)
   5,10-methenyl-THF [mitochondrion] + H2O [mitochondrion] + 3.0899e-07 prot_W0TBW1 [cytoplasm] + 3.0899e-07 prot_W0TCR3 [cytoplasm] + 3.0899e-07 prot_W0TD64 [cytoplasm] + 3.0899e-07 prot_W0TFW6 [cytoplasm] => 5-formyltetrahydrofolic acid [mitochondrion] + H+ [mitochondrion]
   Genes: GCV3 [W0TCR3_KLUMD] and GCV1 [W0TBW1_KLUMD] and LPD1 [W0TFW6_KLUMD] and GCV2 [W0TD64_KLUMD]

41. (R)-lactate:ferricytochrome-c 2-oxidoreductase (r_0001), EC 1.1.2.4, 1.1.99.-
   (R)-lactate [cytoplasm] + 2 ferricytochrome c [mitochondrion] => 2 ferrocytochrome c [mitochondrion] + pyruvate [cytoplasm]
   Genes: (DLD1 [W0TC20_KLUMD] and CYC7 [W0TBU7_KLUMD]) or (DLD1 [W0TC20_KLUMD] and CYC1 [YJR048W]) or (CYC7 [W0TBU7_KLUMD] and DLD3 [YEL071W]) or (DLD3 [YEL071W] and CYC1 [YJR048W])

42. fumarase (r_0451), EC 4.2.1.2
   fumarate + H2O => (S)-malate  (mitochondrion)
   Genes: FUM1 [W0TJM6_KLUMD]

43. malic enzyme (NAD) (r_0718), EC 1.1.1.38
   (S)-malate + NAD => CO2 + NADH + pyruvate  (mitochondrion)
   Genes: MAE1 [W0TFM2_KLUMD]

44. malic enzyme (NADP) (r_0719), EC 1.1.1.38
   (S)-malate + NADP(+) => CO2 + NADPH + pyruvate  (mitochondrion)
   Genes: MAE1 [W0TFM2_KLUMD]

45. fumarase (reversible) (r_0451_REV), EC 4.2.1.2
   (S)-malate => fumarate + H2O  (mitochondrion)
   Genes: FUM1 [W0TJM6_KLUMD]

46. malate dehydrogenase (No1) (r_0713No1)
   (S)-malate [mitochondrion] + NAD [mitochondrion] + 1.5432e-05 prot_W0TEG9 [cytoplasm] => H+ [mitochondrion] + NADH [mitochondrion] + oxaloacetate [mitochondrion]
   Genes: MDH1 [W0TEG9_KLUMD]

47. malate dehydrogenase (reversible) (No1) (r_0713_REVNo1)
   H+ [mitochondrion] + NADH [mitochondrion] + oxaloacetate [mitochondrion] + 3.2413e-08 prot_W0TEG9 [cytoplasm] => (S)-malate [mitochondrion] + NAD [mitochondrion]
   Genes: MDH1 [W0TEG9_KLUMD]

48. hydroxyacylglutathione hydrolase (r_0553), EC 3.1.2.6
   (R)-S-lactoylglutathione + H2O => (R)-lactate + glutathione + H+  (cytoplasm)
   Genes: GLO2 [YDR272W]

49. lactoylglutathione lyase (No1) (r_0697No1)
   glutathione + methylglyoxal + 1.5263e-07 prot_W0TFA2 => (R)-S-lactoylglutathione  (cytoplasm)
   Genes: GLO1 [W0TFA2_KLUMD]

50. glycine-cleavage complex (lipoamide) (No1) (r_0504No1)
   H+ [mitochondrion] + L-glycine [mitochondrion] + lipoamide [mitochondrion] + 4.2801e-07 prot_W0TBW1 [cytoplasm] + 4.2801e-07 prot_W0TCR3 [cytoplasm] + 4.2801e-07 prot_W0TD64 [cytoplasm] + 4.2801e-07 prot_W0TFW6 [cytoplasm] => CO2 [mitochondrion] + S(8)-aminomethyldihydrolipoamide [mitochondrion]
   Genes: GCV3 [W0TCR3_KLUMD] and GCV1 [W0TBW1_KLUMD] and LPD1 [W0TFW6_KLUMD] and GCV2 [W0TD64_KLUMD]

51. glycine-cleavage system (lipoamide) (No1) (r_0509No1)
   S(8)-aminomethyldihydrolipoamide [mitochondrion] + THF [mitochondrion] + 3.0899e-07 prot_W0TBW1 [cytoplasm] + 3.0899e-07 prot_W0TCR3 [cytoplasm] + 3.0899e-07 prot_W0TD64 [cytoplasm] + 3.0899e-07 prot_W0TFW6 [cytoplasm] => 5,10-methylenetetrahydrofolate [mitochondrion] + ammonium [mitochondrion] + dihydrolipoamide [mitochondrion]
   Genes: GCV3 [W0TCR3_KLUMD] and GCV1 [W0TBW1_KLUMD] and LPD1 [W0TFW6_KLUMD] and GCV2 [W0TD64_KLUMD]

52. glycine-cleavage complex (lipoamide) (arm) (arm_r_0505)
   dihydrolipoamide + NAD => pmet_r_0505  (mitochondrion)
   Genes: (GCV3 [W0TCR3_KLUMD] and GCV1 [W0TBW1_KLUMD] and LPD1 [W0TFW6_KLUMD] and GCV2 [W0TD64_KLUMD]) or (KGD2 [W0TBX1_KLUMD] and LPD1 [W0TFW6_KLUMD] and KGD1 [W0TDY2_KLUMD])

53. glycine-cleavage complex (lipoamide) (No1) (r_0505No1)
   3.0899e-07 prot_W0TBW1 [cytoplasm] + 3.0899e-07 prot_W0TCR3 [cytoplasm] + 3.0899e-07 prot_W0TD64 [cytoplasm] + 3.0899e-07 prot_W0TFW6 [cytoplasm] + pmet_r_0505 [mitochondrion] => H+ [mitochondrion] + lipoamide [mitochondrion] + NADH [mitochondrion]
   Genes: GCV3 [W0TCR3_KLUMD] and GCV1 [W0TBW1_KLUMD] and LPD1 [W0TFW6_KLUMD] and GCV2 [W0TD64_KLUMD]

54. oxoglutarate dehydrogenase (lipoamide) (No1) (r_0832No1)
   2-oxoglutarate [mitochondrion] + H+ [mitochondrion] + lipoamide [mitochondrion] + 4.2801e-07 prot_W0TFW6 [cytoplasm] + 4.2801e-07 prot_W0TBX1 [cytoplasm] + 4.2801e-07 prot_W0TDY2 [cytoplasm] => CO2 [mitochondrion] + S(8)-succinyldihydrolipoamide [mitochondrion]
   Genes: KGD2 [W0TBX1_KLUMD] and LPD1 [W0TFW6_KLUMD] and KGD1 [W0TDY2_KLUMD]

55. oxoglutarate dehydrogenase (dihydrolipoamide S-succinyltransferase) (No1) (r_0831No1)
   CoA [mitochondrion] + S(8)-succinyldihydrolipoamide [mitochondrion] + 3.0899e-07 prot_W0TFW6 [cytoplasm] + 3.0899e-07 prot_W0TBX1 [cytoplasm] + 3.0899e-07 prot_W0TDY2 [cytoplasm] => dihydrolipoamide [mitochondrion] + succinyl-CoA [mitochondrion]
   Genes: KGD2 [W0TBX1_KLUMD] and LPD1 [W0TFW6_KLUMD] and KGD1 [W0TDY2_KLUMD]

56. glycine-cleavage complex (lipoamide) (No2) (r_0505No2)
   3.0899e-07 prot_W0TFW6 [cytoplasm] + pmet_r_0505 [mitochondrion] + 3.0899e-07 prot_W0TBX1 [cytoplasm] + 3.0899e-07 prot_W0TDY2 [cytoplasm] => H+ [mitochondrion] + lipoamide [mitochondrion] + NADH [mitochondrion]
   Genes: KGD2 [W0TBX1_KLUMD] and LPD1 [W0TFW6_KLUMD] and KGD1 [W0TDY2_KLUMD]

57. glycine-cleavage complex (lipoylprotein) (No1) (r_0506No1)
   H+ [mitochondrion] + L-glycine [mitochondrion] + lipoylprotein [mitochondrion] + 3.0899e-07 prot_W0TBW1 [cytoplasm] + 3.0899e-07 prot_W0TCR3 [cytoplasm] + 3.0899e-07 prot_W0TD64 [cytoplasm] + 3.0899e-07 prot_W0TFW6 [cytoplasm] => CO2 [mitochondrion] + S(8)-aminomethyldihydrolipoylprotein [mitochondrion]
   Genes: GCV3 [W0TCR3_KLUMD] and GCV1 [W0TBW1_KLUMD] and LPD1 [W0TFW6_KLUMD] and GCV2 [W0TD64_KLUMD]

58. glycine-cleavage complex (lipoylprotein) (No1) (r_0507No1)
   S(8)-aminomethyldihydrolipoylprotein [mitochondrion] + THF [mitochondrion] + 3.0899e-07 prot_W0TBW1 [cytoplasm] + 3.0899e-07 prot_W0TCR3 [cytoplasm] + 3.0899e-07 prot_W0TD64 [cytoplasm] + 3.0899e-07 prot_W0TFW6 [cytoplasm] => 5,10-methylenetetrahydrofolate [mitochondrion] + ammonium [mitochondrion] + dihydrolipoylprotein [mitochondrion]
   Genes: GCV3 [W0TCR3_KLUMD] and GCV1 [W0TBW1_KLUMD] and LPD1 [W0TFW6_KLUMD] and GCV2 [W0TD64_KLUMD]

59. glycine-cleavage complex (lipoylprotein) (No1) (r_0508No1)
   dihydrolipoylprotein [mitochondrion] + NAD [mitochondrion] + 3.0899e-07 prot_W0TBW1 [cytoplasm] + 3.0899e-07 prot_W0TCR3 [cytoplasm] + 3.0899e-07 prot_W0TD64 [cytoplasm] + 3.0899e-07 prot_W0TFW6 [cytoplasm] => H+ [mitochondrion] + lipoylprotein [mitochondrion] + NADH [mitochondrion]
   Genes: GCV3 [W0TCR3_KLUMD] and GCV1 [W0TBW1_KLUMD] and LPD1 [W0TFW6_KLUMD] and GCV2 [W0TD64_KLUMD]